MapMan bin: Protein biosynthesis > aminoacyl-tRNA synthetase activities > alanine-tRNA ligase
Species: Hordeum vulgare
Database: MapMan bin assignment (PLAZA 5.0)
Identifier: 17.2.1
Parent bin: Protein biosynthesis > aminoacyl-tRNA synthetase activities

Genes assigned to this bin (4):
- Horvu_MOREX_4H01G057100
- Horvu_MOREX_4H01G180800
- Horvu_MOREX_4H01G536500
- Horvu_MOREX_7H01G228700
